L-proline biosynthesis in Virgisporangium aurantiacum

Class: Amino-acid biosynthesis. Proteins placed by automatic annotation (unreviewed entries).

Sub-pathway: L-glutamate 5-semialdehyde from L-glutamate
Step 1 of 2: glutamate 5-kinase (EC 2.7.2.11). Genes: proB (Vau01_094350, A0A8J3ZDD4)
  L-glutamate + ATP = L-glutamyl 5-phosphate + ADP [RHEA:14877]

Sub-pathway: L-proline from L-glutamate 5-semialdehyde
Step 1 of 1: pyrroline-5-carboxylate reductase (EC 1.5.1.2). Genes: proC (Vau01_090650, A0A8J3ZC91)
  L-proline + NAD(+) = (S)-1-pyrroline-5-carboxylate + NADH + 2 H(+) [RHEA:14105]
  L-proline + NADP(+) = (S)-1-pyrroline-5-carboxylate + NADPH + 2 H(+) [RHEA:14109]

Not placed at a step:
Other members. Genes: rocD (Vau01_033430, A0A8J4E1A8)
